# Lipopolysaccharide biosynthesis - Polycladomyces abyssicola
KEGG pathway pabs00540
Organism: Polycladomyces abyssicola (Prokaryotes > Bacteria > Bacilli > Polycladomyces)
Derived from the reference map by orthology, which does not show that the pathway is active here.
Class: Metabolism > Glycan biosynthesis and metabolism

Lipopolysaccharide (LPS) is the major component of the outer membrane of Gram-negative bacteria consisting of three domains: a hydrophobic anchor called lipid A, a non-repeating core oligosaccharide (OS) and a repetitive glycan polymer called O-antigen or O-polysaccharide (O-PS). The enzymes for the biosynthesis of lipid A are well conserved among Gram-negative bacterial species. The core OS connecting lipid A with O-antigen is divided into inner and outer parts. Five core types, K-12 and R1-R4, are identified in Escherichia coli, with the common inner part composed of Kdo (ketodeoxyoctulosonic acid) and Hep (heptose) residues and the outer part made of various sugar residues. O-antigen is the most variable part used for serotyping of pathogenic Escherichia coli, where about 170 types are known. All three domains are involved in toxicity, pathogenicity, antimicrobial resistance and other activities.

## Reactions
* KDO2-lipid IVA => Lauroyl-KDO2-lipid IV(A). Dodecanoyl-[acyl-carrier protein] + KDO2-lipid IVA <=> Lauroyl-KDO2-lipid IV(A) + Acyl-carrier protein (R05146, EC 2.3.1.241). Catalysed by Kdo2-lipid IVA lauroyltransferase/acyltransferase: JIR001_26360.
* Octadecanoyl-[acyl-carrier protein] + H. pylori KDO2-lipid IVA <=> Stearoyl-KDO2-lipid IVA + Acyl-carrier protein (R12193, EC 2.3.1.-). Catalysed by Kdo2-lipid IVA lauroyltransferase/acyltransferase: JIR001_26360.
